Fanconi anemia pathway - Bipolaris oryzae
KEGG pathway bor03460
Organism: Bipolaris oryzae (Eukaryotes > Fungi > Ascomycetes > Dothideomycetes)
Derived from the reference map by orthology, which does not show that the pathway is active here.
Class: Genetic Information Processing > Replication and repair

[Interactions and regulation (reference wiring, genes placed by orthology)]
COCMIDRAFT_6231 [TELO2] activates COCMIDRAFT_1026 [ATR].
The complex of COCMIDRAFT_93021 [BLM] + COCMIDRAFT_100192 [NCE4] + COCMIDRAFT_95795 [TOP3] binds COCMIDRAFT_79348 [RFA1]/COCMIDRAFT_36721 [RFA2]/COCMIDRAFT_95159 [RPA3].
COCMIDRAFT_451 [FAN1] activates the complex of COCMIDRAFT_648 [MLH1] + COCMIDRAFT_36290 [PMS2].

[Genes]
COCMIDRAFT_1026: hypothetical protein [K06640; EC 2.7.11.1]
COCMIDRAFT_32268: hypothetical protein [K11511]
COCMIDRAFT_6231: hypothetical protein [K11137]
COCMIDRAFT_97784: hypothetical protein [K15361]
COCMIDRAFT_451: hypothetical protein [K15363; EC 3.1.21.-, 3.1.4.1]
COCMIDRAFT_648: hypothetical protein [K08734]
COCMIDRAFT_36290: hypothetical protein [K10858]
COCMIDRAFT_87591: hypothetical protein [K03509; EC 2.7.7.7]
COCMIDRAFT_87061: hypothetical protein [K03510; EC 2.7.7.7]
COCMIDRAFT_34424: hypothetical protein [K03511; EC 2.7.7.7]
COCMIDRAFT_100192: hypothetical protein [K15364]
COCMIDRAFT_95795: hypothetical protein [K03165; EC 5.6.2.1]
COCMIDRAFT_93021: hypothetical protein [K10901; EC 5.6.2.4]
COCMIDRAFT_79348: hypothetical protein [K07466]
COCMIDRAFT_36721: hypothetical protein [K10739]
COCMIDRAFT_95159: hypothetical protein [K10740]
COCMIDRAFT_104563: hypothetical protein [K10848; EC 3.1.-.-]
COCMIDRAFT_82667: hypothetical protein [K10849]
COCMIDRAFT_97271: hypothetical protein [K15078; EC 3.6.1.-]
